L-arginine biosynthesis in Streptococcus hillyeri

Class: Amino-acid biosynthesis. Proteins placed by automatic annotation (unreviewed entries).

Sub-pathway: carbamoyl phosphate from bicarbonate
Step 1 of 1: carbamoyl-phosphate synthase (glutamine-hydrolyzing) (EC 6.3.5.5). Genes: carA (EAF07_01945, A0A3L9DXZ7)
  hydrogencarbonate + L-glutamine + 2 ATP + H2O = carbamoyl phosphate + L-glutamate + 2 ADP + phosphate + 2 H(+) [RHEA:18633]
  L-glutamine + H2O = L-glutamate + NH4(+) [RHEA:15889]
Step 1 of 1: carbamoyl-phosphate synthase (glutamine-hydrolyzing) (EC 6.3.5.5); carbamoyl-phosphate synthase (ammonia) (EC 6.3.4.16). Genes: carB (EAF07_01950, A0A3L9DWX5)
  hydrogencarbonate + L-glutamine + 2 ATP + H2O = carbamoyl phosphate + L-glutamate + 2 ADP + phosphate + 2 H(+) [RHEA:18633]
  hydrogencarbonate + NH4(+) + 2 ATP = carbamoyl phosphate + 2 ADP + phosphate + 2 H(+) [RHEA:18029]

Sub-pathway: L-arginine from L-ornithine and carbamoyl phosphate
Step 2 of 3: argininosuccinate synthase (EC 6.3.4.5). Genes: argG (EAF07_06790, A0A3L9DP70)
  L-citrulline + L-aspartate + ATP = 2-(N(omega)-L-arginino)succinate + AMP + diphosphate + H(+) [RHEA:10932]
Step 3 of 3: argininosuccinate lyase (EC 4.3.2.1). Genes: argH (EAF07_06785, A0A3L9DQ95)
  2-(N(omega)-L-arginino)succinate = fumarate + L-arginine [RHEA:24020]

Not placed at a step:
Other members. Genes: argR (EAF07_09175, A0A3L9DP69), argR (EAF07_00920, A0A3L9E2B8)
